Organism: Lotus japonicus
Source: MapMan bin assignment (PLAZA 5.0)

Genes assigned to this bin (1):
- Lj3g0006373

MapMan bin: Protein biosynthesis > ribosome biogenesis > large ribosomal subunit (LSU) > LSU processome > pre-60S ribosomal subunit nuclear export > ATP-dependent export factor (MDN1)
Identifier: 17.1.2.2.2.4
Parent bin: Protein biosynthesis > ribosome biogenesis > large ribosomal subunit (LSU) > LSU processome > pre-60S ribosomal subunit nuclear export
